indole glucosinolate activation (herbivore attack)

Organism: Zea mays CML277
Source: MaizeGDB_E2P2_CML277 E2P2 pathway table (computationally predicted pathway/genome database)

Steps:
1. glucobrassicin + H2O => indol-3-yl-acetothiohydroxamate-O-sulfonate + D-glucopyranose + H+ (EC 3.2.1.147; RXN-1444)
   no enzyme is linked to this step in the database
2. indol-3-yl-acetothiohydroxamate-O-sulfonate => indolylmethylisothiocyanate + sulfate (RXNQT-4350; spontaneous)
3. indolylmethylisothiocyanate => indole-3-carbinonium ion + isothiocyanate (RXN-18230)
   no enzyme is linked to this step in the database
4. indole-3-carbinonium ion + H2O => indole-3-carbinol + H+ (RXNQT-4352; spontaneous)
5. indole-3-carbinol + an oxidized electron carrier => indole-3-carboxaldehyde + a reduced two electron carrier (EC 1.1; RXNQT-4355; spontaneous)
6. indole-3-carboxaldehyde => indole-3-carboxylate (RXN-12205)
   no enzyme is linked to this step in the database
7. indole-3-carbinol + L-cysteine => indol-3-ylmethyl-cysteine + H2O (RXNQT-4357; spontaneous)
   follows step 4
8. indole-3-carbinol + glutathione => indol-3-ylmethyl-glutathione + H2O (RXNQT-4356; spontaneous)
   follows step 4
9. indole-3-carbinol + indole-3-carbinol => 3,3'-di(indol-3-yl)methane + formaldehyde + H2O (RXNQT-4353; spontaneous)
   follows step 4
10. indol-3-yl-acetothiohydroxamate-O-sulfonate => (indole-3-yl)acetonitrile + sulfate + sulfur(0) (EC 4.99.1; RXNQT-4351)
   no enzyme is linked to this step in the database
   follows step 1
11. (indole-3-yl)acetonitrile + 2 H2O => (indol-3-yl)acetate + ammonium (EC 3.5.5.1; RXN-1404)
   enzyme: nitrilase, encoded by Zm00024ab188750, Zm00024ab252250, Zm00024ab418740
12. (indol-3-yl)acetate => indole-3-carboxylate (RXN-12206)
   no enzyme is linked to this step in the database
13. indole-3-carbinonium ion + L-ascorbate => ascorbigen (RXNQT-4358; spontaneous)
   follows step 3

Genes (3): Zm00024ab188750, Zm00024ab252250, Zm00024ab418740

Identifier: PWYQT-4476
Synonyms: indole glucosinolate breakdown (herbivore attack); glucosinolate activation; glucosinolate degradation
Pathway class: Glucosinolate Activation
Evidence in the reference record: experimental
References: PMID 18346197

Summary (from the reference record of this pathway):
Glucosinolates are beta-thio-glucosides. They are found prominently in the order Capparales, which includes cabbage, mustard, oilseed rape, broccoli, and the model plant Arabidopsis. In addition to be responsible for the typical sharp taste and odor of many glucosinolate-producing plants, glucosinolates play an important role in plant defense. In plant herbivore defense, upon insect chewing on the plant tissues, glucosinolates are hydrolyzed and broken down to toxic compounds by the myrosinase (beta-thioglucoside glucohydrolase) system. In this process, bioactive isothiocyanate, simple nitrile and epithionitrile are produced from aliphatic glucosinolates, whereas, only isothiocyante and simple nitrile are produced from indole glucosinolates [PMID 18346197]. Additionally, indole glucosinolates can be hydrolyzed in vivo in living plant cells by the specific myrosinase PEN2-dependent pathway indole glucosinolate breakdown (active in intact plant cell). The hydrolysis products in the PEN2- pathway are different from the insect chewing induced indole glucosinolate degradation, and are found bioactive in broad-spectrum antifungal defense [PMID 19095900]. The insect chewing-induced pathway, as depicted here, is independent of the previously characterized myrosinases TGG1 and TGG2, as tgg1 tgg2 double mutants excreted a similar metabolite profile as the wild type plants [PMID 18346197].
